MapMan bin: Nucleotide metabolism > purines > GMP biosynthesis
Species: Quercus lobata
Database: MapMan bin assignment (PLAZA 5.0)
Identifier: 6.1.2
Parent bin: Nucleotide metabolism > purines
Child terms with annotated genes: Nucleotide metabolism > purines > GMP biosynthesis > AMP deaminase activities (4); Nucleotide metabolism > purines > GMP biosynthesis > IMP dehydrogenase (IMPDH) (1); Nucleotide metabolism > purines > GMP biosynthesis > GMP synthetase (GMPS) (1)

Nucleotide metabolism > purines > GMP biosynthesis > AMP deaminase activities (4):
- FAC1 (AMP deaminase, putative / myoadenylate deaminase)
- LOC115988695 (adenosine/AMP deaminase family protein)
- QL03p066060
- QL03p066318

Nucleotide metabolism > purines > GMP biosynthesis > IMP dehydrogenase (IMPDH) (1):
- LOC115987248 (inosine-5'-monophosphate dehydrogenase 2-like)

Nucleotide metabolism > purines > GMP biosynthesis > GMP synthetase (GMPS) (1):
LOC115971476
